Purine and Pyrimidine Biosynthesis in Rhodonellum psychrophilum GCM71 DSM 17998
Subsystem of EMBL GEMs Rhodonellum psychrophilum GCM71 DSM 17998, a genome-scale metabolic model of Rhodonellum psychrophilum GCM71 DSM 17998. It holds 22 reactions and 21 genes.
The model file names no subsystems; reactions are grouped by the subsystem or pathway that their identifiers have in BiGG, VMH, KEGG or MetaCyc, so a group may be only a fragment of its pathway.

1. Adenylosuccinate synthase (ADSS), EC 6.3.4.4
   L-Aspartate + GTP + IMP => N6-(1,2-Dicarboxyethyl)-AMP + GDP + 2 H+ + Phosphate  (cytosol)
   Genes: WP_019600003.1

2. Adenylsuccinate lyase (ADSL1r), EC 4.3.2.2
   N6-(1,2-Dicarboxyethyl)-AMP <=> AMP + Fumarate  (cytosol)
   Genes: WP_019599678.1

3. Adenylosuccinate lyase (ADSL2r), EC 4.3.2.2
   (S)-2-[5-Amino-1-(5-phospho-D-ribosyl)imidazole-4-carboxamido]succinate <=> 5-Amino-1-(5-Phospho-D-ribosyl)imidazole-4-carboxamide + Fumarate  (cytosol)
   Genes: WP_019599678.1

4. Phosphoribosylaminoimidazolecarboxamide formyltransferase (AICART), EC 2.1.2.3
   10-Formyltetrahydrofolate + 5-Amino-1-(5-Phospho-D-ribosyl)imidazole-4-carboxamide <=> 5-Formamido-1-(5-phospho-D-ribosyl)imidazole-4-carboxamide + 5,6,7,8-Tetrahydrofolate  (cytosol)
   Genes: WP_019597515.1

5. IMP cyclohydrolase (IMPC), EC 3.5.4.10
   H2O + IMP <=> 5-Formamido-1-(5-phospho-D-ribosyl)imidazole-4-carboxamide  (cytosol)
   Genes: WP_019597515.1

6. Phosphoribosylglycinamide formyltransferase (GARFT), EC 2.1.2.2
   10-Formyltetrahydrofolate + N1-(5-Phospho-D-ribosyl)glycinamide <=> N2-Formyl-N1-(5-phospho-D-ribosyl)glycinamide + H+ + 5,6,7,8-Tetrahydrofolate  (cytosol)
   Genes: WP_019597516.1

7. Phosphoribosylformylglycinamidine synthase (PRFGS), EC 6.3.5.3
   ATP + N2-Formyl-N1-(5-phospho-D-ribosyl)glycinamide + L-Glutamine + H2O => ADP + 2-(Formamido)-N1-(5-phospho-D-ribosyl)acetamidine + L-Glutamate + H+ + Phosphate  (cytosol)
   Genes: WP_019597627.1 or WP_019599583.1

8. Phosphoribosylaminoimidazole synthase (PRAIS), EC 6.3.3.1
   ATP + 2-(Formamido)-N1-(5-phospho-D-ribosyl)acetamidine => ADP + 5-amino-1-(5-phospho-D-ribosyl)imidazole + 2 H+ + Phosphate  (cytosol)
   Genes: WP_019596627.1

9. Aspartate carbamoyltransferase (ASPCT), EC 2.1.3.2
   L-Aspartate + Carbamoyl phosphate => N-Carbamoyl-L-aspartate + H+ + Phosphate  (cytosol)
   Genes: WP_019600616.1

10. Dihydroorotase (DHORTS), EC 3.5.2.3
   (S)-Dihydroorotate + H2O <=> N-Carbamoyl-L-aspartate + H+  (cytosol)
   Genes: WP_019596290.1 or WP_019599902.1

11. CTP synthase (glutamine) (CTPS2), EC 6.3.4.2
   ATP + L-Glutamine + H2O + UTP => ADP + CTP + L-Glutamate + 2 H+ + Phosphate  (cytosol)
   Genes: WP_019597754.1

12. Dihydoorotic acid dehydrogenase (quinone8) (DHORD2)
   (S)-Dihydroorotate + Ubiquinone-8 => Orotate + Ubiquinol-8  (cytosol)
   Genes: WP_019596299.1

13. Orotate phosphoribosyltransferase (ORPT), EC 2.4.2.10
   Orotidine 5'-phosphate + Diphosphate <=> Orotate + 5-Phospho-alpha-D-ribose 1-diphosphate  (cytosol)
   Genes: WP_019597196.1

14. Glutamine phosphoribosyldiphosphate amidotransferase (GLUPRT), EC 2.4.2.14
   L-Glutamine + H2O + 5-Phospho-alpha-D-ribose 1-diphosphate => L-Glutamate + Diphosphate + 5-Phospho-beta-D-ribosylamine  (cytosol)
   Genes: WP_026333566.1

15. Phosphoribosylglycinamide synthase (PRAGSr), EC 6.3.4.13
   ATP + Glycine + 5-Phospho-beta-D-ribosylamine <=> ADP + N1-(5-Phospho-D-ribosyl)glycinamide + H+ + Phosphate  (cytosol)
   Genes: WP_019599060.1

16. Dihydroorotic acid (menaquinone-8) (DHORD5)
   (S)-Dihydroorotate + Menaquinone 8 => Menaquinol 8 + Orotate  (cytosol)
   Genes: WP_019596299.1

17. IMP dehydrogenase (IMPD), EC 1.1.1.205
   H2O + IMP + NAD+ => H+ + NADH + Xanthosine 5'-phosphate  (cytosol)
   Genes: WP_019595866.1 or WP_019598908.1

18. GMP synthase (GMPS), EC 6.3.5.2
   ATP + Ammonium + Xanthosine 5'-phosphate => AMP + GMP + 2 H+ + Diphosphate  (cytosol)
   Genes: WP_019599197.1

19. Guanylate kinase  GMPdATP (GK2), EC 2.7.4.8
   DATP + GMP <=> DADP + GDP  (cytosol)
   Genes: WP_019599321.1

20. GMP synthase (GMPS2), EC 6.3.5.2
   ATP + L-Glutamine + H2O + Xanthosine 5'-phosphate => AMP + L-Glutamate + GMP + 2 H+ + Diphosphate  (cytosol)
   Genes: WP_019599197.1

21. Orotidine-5'-phosphate decarboxylase (OMPDC), EC 4.1.1.23
   H+ + Orotidine 5'-phosphate => CO2 + UMP  (cytosol)
   Genes: WP_019596302.1

22. Phosphoribosylaminoimidazolesuccinocarboxamide synthase (PRASCSi), EC 6.3.2.6
   5-amino-1-(5-phospho-D-ribosyl)imidazole-4-carboxylate + L-Aspartate + ATP => (S)-2-[5-Amino-1-(5-phospho-D-ribosyl)imidazole-4-carboxamido]succinate + ADP + H+ + Phosphate  (cytosol)
   Genes: WP_019598702.1

Genes: WP_019599678.1, WP_019600003.1, WP_019597515.1, WP_019600616.1, WP_019597754.1, WP_019596299.1, WP_019596290.1, WP_019599902.1, WP_019597516.1, WP_019599321.1, WP_026333566.1, WP_019599197.1, WP_019595866.1, WP_019598908.1, WP_019596302.1, WP_019597196.1, WP_019599060.1, WP_019596627.1, WP_019598702.1, WP_019597627.1, WP_019599583.1